Gut microbiome atlas model msp_1077: Citrate cycle (TCA cycle)
Organism: unclassified Lachnospiraceae (metagenomic species pangenome msp_1077)
8 reactions.
The model file names no subsystems; reactions are grouped by the subsystem or pathway that their identifiers have in BiGG, VMH, KEGG or MetaCyc, so a group may be only a fragment of its pathway.

- H+ + Oxalosuccinate -> CO2 + 2-Oxoglutarate in the cytosol. Oxalosuccinate:NADP+ oxidoreductase (decarboxylating) (EC 1.1.1.42), no gene assigned.
- ATP + Pyruvate + H2CO3 <-> ADP + Phosphate + Oxaloacetate + H+ in the cytosol. Pyruvate:carbon-dioxide ligase (ADP-forming) (EC 6.4.1.1), no gene assigned.
- H2O + Acetyl-CoA + Oxaloacetate -> CoA + H+ + Citrate in the cytosol. Citrate oxaloacetate-lyase ((pro-3S)-CH2COO- -> acetyl-CoA) (EC 2.3.3.1, 2.3.3.3, 4.1.3.7), no gene assigned.
- Citrate <-> H2O + cis-Aconitate in the cytosol. citrate hydro-lyase (EC 4.2.1.3, 4.2.1.4), no gene assigned.
- Isocitrate <-> H2O + cis-Aconitate in the cytosol. isocitrate hydro-lyase (EC 4.2.1.3), no gene assigned.
- L-Malate <-> H2O + Fumarate in the cytosol. (S)-Malate hydro-lyase (EC 4.2.1.2), no gene assigned.
- Succinate + Q <-> Fumarate + QH2 in the cytosol. Succinate:ubiquinone oxidoreductase (EC 1.3.5.1), no gene assigned.
- NADPH + H+ + Oxalosuccinate -> NADP + Isocitrate in the cytosol. Isocitrate:NADP+ oxidoreductase (decarboxylating) (EC 1.1.1.42), no gene assigned.